Organism: Xiamenia xianingshaonis zg-886, genome GCF_017945865.1 (Actinomycetota); 10 of 21 orthologous groups of one pathway present.

- TufA, Translation elongation factor EF-Tu, a GTPase (COG0050): J7S26_RS05635 (WP_165058867.1, 400 aa)
- Pth, Peptidyl-tRNA hydrolase (COG0193; EC 3.1.1.29): J7S26_RS06725 (WP_261428512.1, 189 aa)
- PrfA, Protein chain release factor RF1 (COG0216): J7S26_RS05215 (WP_261428378.1, 360 aa)
- Efp, Translation elongation factor P (EF-P)/translation initiation factor 5A (eIF-5A) (COG0231): J7S26_RS01360 (WP_166078525.1, 186 aa)
- Tsf, Translation elongation factor EF-Ts (COG0264): J7S26_RS02595 (WP_166079022.1, 287 aa)
- InfC, Translation initiation factor IF-3 (COG0290): J7S26_RS04720 (WP_261428281.1, 195 aa)
- InfA, Translation initiation factor IF-1 (COG0361): J7S26_RS07080 (WP_165057975.1, 72 aa)
- FusA, Translation elongation factor EF-G, a GTPase (COG0480): J7S26_RS02005 (WP_166337994.1, 689 aa), J7S26_RS05885 (WP_165058781.1, 700 aa)
- InfB, Translation initiation factor IF-2, a GTPase (COG0532): J7S26_RS03435 (WP_166339888.1, 916 aa)
- PrfB, Protein chain release factor PrfB (COG1186): J7S26_RS05195 (WP_166339781.1, 362 aa)
Not found in this genome: SUI1 (COG0023), SUI2 (COG1093), GCD2 (COG1184), eRF1 (COG1503), GCD7 (COG1601), TIF6 (COG1976), EFB1 (COG2092), SelB (COG3276), PrfC (COG4108), TEF1 (COG5256), GCD11 (COG5257)

Pathway or system: Translation factors.
